IMP biosynthesis via de novo pathway in Otolemur garnettii

Class: Purine metabolism. Proteins placed by automatic annotation (unreviewed entries).

Sub-pathway: 5-amino-1-(5-phospho-D-ribosyl)imidazole from N(2)-formyl-N(1)-(5-phospho-D-ribosyl)glycinamide
Step 2 of 2: phosphoribosylformylglycinamidine cyclo-ligase (EC 6.3.3.1); phosphoribosylamine--glycine ligase (EC 6.3.4.13); phosphoribosylglycinamide formyltransferase 1 (EC 2.1.2.2). Genes: GART (H0XE28)
  2-formamido-N(1)-(5-O-phospho-beta-D-ribosyl)acetamidine + ATP = 5-amino-1-(5-phospho-beta-D-ribosyl)imidazole + ADP + phosphate + H(+) [RHEA:23032]
  5-phospho-beta-D-ribosylamine + glycine + ATP = N(1)-(5-phospho-beta-D-ribosyl)glycinamide + ADP + phosphate + H(+) [RHEA:17453]
  N(1)-(5-phospho-beta-D-ribosyl)glycinamide + (6R)-10-formyltetrahydrofolate = N(2)-formyl-N(1)-(5-phospho-beta-D-ribosyl)glycinamide + (6S)-5,6,7,8-tetrahydrofolate + H(+) [RHEA:15053]

Sub-pathway: 5-amino-1-(5-phospho-D-ribosyl)imidazole-4-carboxamide from 5-amino-1-(5-phospho-D-ribosyl)imidazole-4-carboxylate
Step 1 of 2: phosphoribosylaminoimidazolesuccinocarboxamide synthase (EC 6.3.2.6); phosphoribosylaminoimidazole carboxylase (EC 4.1.1.21). Genes: ENSOGAG00000003575.2 (H0WN18)
  5-amino-1-(5-phospho-D-ribosyl)imidazole-4-carboxylate + L-aspartate + ATP = (2S)-2-[5-amino-1-(5-phospho-beta-D-ribosyl)imidazole-4-carboxamido]succinate + ADP + phosphate + 2 H(+) [RHEA:22628]
  5-amino-1-(5-phospho-D-ribosyl)imidazole-4-carboxylate + H(+) = 5-amino-1-(5-phospho-beta-D-ribosyl)imidazole + CO2 [RHEA:10792]
Step 2 of 2: adenylosuccinate lyase (EC 4.3.2.2). Genes: ADSL (H0XD90)
  N(6)-(1,2-dicarboxyethyl)-AMP = fumarate + AMP [RHEA:16853]
  (2S)-2-[5-amino-1-(5-phospho-beta-D-ribosyl)imidazole-4-carboxamido]succinate = 5-amino-1-(5-phospho-beta-D-ribosyl)imidazole-4-carboxamide + fumarate [RHEA:23920]

Sub-pathway: IMP from 5-formamido-1-(5-phospho-D-ribosyl)imidazole-4-carboxamide
Step 1 of 1: IMP cyclohydrolase (EC 3.5.4.10); phosphoribosylaminoimidazolecarboxamide formyltransferase (EC 2.1.2.3). Genes: ATIC (H0WR69)
  IMP + H2O = 5-formamido-1-(5-phospho-D-ribosyl)imidazole-4-carboxamide [RHEA:18445]
  (6R)-10-formyltetrahydrofolate + 5-amino-1-(5-phospho-beta-D-ribosyl)imidazole-4-carboxamide = 5-formamido-1-(5-phospho-D-ribosyl)imidazole-4-carboxamide + (6S)-5,6,7,8-tetrahydrofolate [RHEA:22192]
  10-formyldihydrofolate + 5-amino-1-(5-phospho-beta-D-ribosyl)imidazole-4-carboxamide = 5-formamido-1-(5-phospho-D-ribosyl)imidazole-4-carboxamide + 7,8-dihydrofolate [RHEA:59144]

Sub-pathway: N(1)-(5-phospho-D-ribosyl)glycinamide from 5-phospho-alpha-D-ribose 1-diphosphate
Step 1 of 2: amidophosphoribosyltransferase (EC 2.4.2.14). Genes: PPAT (H0WN16)
  5-phospho-beta-D-ribosylamine + L-glutamate + diphosphate = 5-phospho-alpha-D-ribose 1-diphosphate + L-glutamine + H2O [RHEA:14905]

Not placed at a step:
Other members. Genes: PFAS (H0XVR5)
